Organism: Cenchrus purpureus
Source: MapMan bin assignment (PLAZA 5.0)

Genes assigned to this bin (2):
- GWHGAORA041718
- GWHGAORA033258

MapMan bin: RNA biosynthesis > RNA polymerase II-dependent transcription > transcription co-activation > MEDIATOR complex > head module > component MED17
Identifier: 15.3.4.4.1.4
Parent bin: RNA biosynthesis > RNA polymerase II-dependent transcription > transcription co-activation > MEDIATOR complex > head module
